Phytohormone action > signalling peptides > CRP (cysteine-rich-peptide) category > STIG1-peptide activity
Acer truncatum, MapMan bin assignment (PLAZA 5.0)

Identifier: 11.10.2.2
Parent bin: Phytohormone action > signalling peptides > CRP (cysteine-rich-peptide) category
Child terms with annotated genes: Phytohormone action > signalling peptides > CRP (cysteine-rich-peptide) category > STIG1-peptide activity > STIG1/GRI-precursor polypeptide (4)

Phytohormone action > signalling peptides > CRP (cysteine-rich-peptide) category > STIG1-peptide activity > STIG1/GRI-precursor polypeptide (4):
Atru.chr2.2486, Atru.chr2.3491, Atru.chr2.3503, Atru.chr4.2871
